D-alanine degradation in Citrobacter telavivensis

Class: Amino-acid degradation. Proteins placed by automatic annotation (unreviewed entries).

Sub-pathway: NH(3) and pyruvate from D-alanine
Step 1 of 1. Genes: dadA (GBB84_05165, A0A6L5E484)
  a D-alpha-amino acid + A + H2O = a 2-oxocarboxylate + AH2 + NH4(+) [RHEA:18125]
